Chlorocyclohexane and chlorobenzene degradation - Methylocaldum marinum
KEGG pathway mmai00361
Organism: Methylocaldum marinum (Prokaryotes > Bacteria > other Gammaproteobacteria > Methylocaldum)
Genes are placed on KEGG's reference pathway by orthology. The organism may not use every step.
Class: Metabolism > Xenobiotics biodegradation and metabolism

Reactions:
2,5-Dichloro-carboxymethylenebut-2-en-4-olide => 2,5-Dichloro-4-oxohex-2-enedioate. 2,5-Dichloro-carboxymethylenebut-2-en-4-olide + H2O <=> 2,5-Dichloro-4-oxohex-2-enedioate (R06835, EC 3.1.1.45). Catalysed by carboxymethylenebutenolidase: sS8_4256.
Chloroacetic acid => Glycolate. Chloroacetic acid + H2O <=> Glycolate + Hydrochloric acid (R05287, EC 3.8.1.2). Catalysed by 2-haloacid dehalogenase: sS8_0268.
cis-2-Chloro-4-carboxymethylenebut-2-en-1,4-olide => 2-Chloromaleylacetate. cis-2-Chloro-4-carboxymethylenebut-2-en-1,4-olide + H2O <=> 2-Chloromaleylacetate (R05511, EC 3.1.1.45). Catalysed by carboxymethylenebutenolidase: sS8_4256.
trans-4-Carboxymethylenebut-2-en-4-olide => 2-Maleylacetate. trans-4-Carboxymethylenebut-2-en-4-olide + H2O <=> 2-Maleylacetate (R06838, EC 3.1.1.45). Catalysed by carboxymethylenebutenolidase: sS8_4256.
cis-4-Carboxymethylenebut-2-en-4-olide => 2-Maleylacetate. cis-4-Carboxymethylenebut-2-en-4-olide + H2O <=> 2-Maleylacetate (R03893, EC 3.1.1.45). Catalysed by carboxymethylenebutenolidase: sS8_4256.
Protoanemonin => cis-Acetylacrylate. Protoanemonin + H2O <=> cis-Acetylacrylate (R05510, EC 3.1.1.45). Catalysed by carboxymethylenebutenolidase: sS8_4256.
4-Chlorocatechol => 5-Chloro-2-hydroxymuconic semialdehyde. 4-Chlorocatechol + Oxygen <=> 5-Chloro-2-hydroxymuconic semialdehyde (R05406, EC 1.13.11.2). Catalysed by catechol 2,3-dioxygenase: sS8_2508.
2,3,5-Trichlorodienelactone => 2,3,5-Trichloromaleylacetate. 2,3,5-Trichlorodienelactone + H2O <=> 2,3,5-Trichloromaleylacetate (R09136, EC 3.1.1.45). Catalysed by carboxymethylenebutenolidase: sS8_4256.
